Organism: Pseudolactococcus plantarum. Proteins placed by automatic annotation (unreviewed entries).

Sub-pathway: XMP from IMP
Step 1 of 1: IMP dehydrogenase (EC 1.1.1.205). Genes: guaB (RU87_GL000543, A0A2A5RW47)
  IMP + NAD(+) + H2O = XMP + NADH + H(+) [RHEA:11708]

Pathway: XMP biosynthesis via de novo pathway (purine metabolism) in Pseudolactococcus plantarum.
